# D-Amino acid metabolism - Staphylococcus lugdunensis HKU09-01
KEGG pathway slg00470
Organism: Staphylococcus lugdunensis HKU09-01 (Prokaryotes > Bacteria > Bacilli > Staphylococcus)
Genes are placed on KEGG's reference pathway by orthology. The organism may not use every step.
Class: Metabolism > Metabolism of other amino acids

[Reactions]
D-Ornithine <=> 5-Amino-2-oxopentanoic acid. D-Ornithine + 2-Oxo acid <=> 5-Amino-2-oxopentanoic acid + D-Amino acid (R02459, EC 2.6.1.21). Catalysed by D-alanine transaminase: SLGD_01180.
D-Arginine <=> 5-Guanidino-2-oxopentanoate. D-Arginine + 2-Oxo acid <=> 5-Guanidino-2-oxopentanoate + D-Amino acid (R02924, EC 2.6.1.21). Catalysed by D-alanine transaminase: SLGD_01180.
L-Alanine <=> D-Alanine (R00401, EC 5.1.1.1). Catalysed by alanine racemase: SLGD_00946, SLGD_01492.
D-Alanine <=> Pyruvate. D-Alanine + 2-Oxoglutarate <=> Pyruvate + D-Glutamate (R01148, EC 2.6.1.21). Catalysed by D-alanine transaminase: SLGD_01180.
D-Alanine => D-Alanyl-D-alanine. ATP + 2 D-Alanine <=> ADP + Orthophosphate + D-Alanyl-D-alanine (R01150, EC 6.3.2.4). Catalysed by D-alanine-D-alanine ligase: SLGD_00939.
D-Alanine <=> Pyruvate. D-Amino acid + Pyruvate <=> 2-Oxo acid + D-Alanine (R01344, EC 2.6.1.21). Catalysed by D-alanine transaminase: SLGD_01180.
D-Alanine => O-D-Alanyl-poly(ribitol phosphate). ATP + D-Alanine + Poly(ribitol phosphate) <=> AMP + Diphosphate + O-D-Alanyl-poly(ribitol phosphate) (R02718, EC 6.1.1.13). Catalysed by D-alanine--poly(phosphoribitol) ligase subunit 1: SLGD_01941; D-alanine--poly(phosphoribitol) ligase subunit 2: SLGD_01939.
D-Glutamine => D-Glutamate. D-Glutamine + H2O <=> D-Glutamate + Ammonia (R01579, EC 3.5.1.2). Catalysed by phosphoribosylformylglycinamidine synthase subunit PurQ / glutaminase: SLGD_01806.
D-Glutamate => UDP-N-acetylmuramoyl-L-alanyl-D-glutamate. ATP + UDP-N-acetylmuramoyl-L-alanine + D-Glutamate <=> ADP + Orthophosphate + UDP-N-acetylmuramoyl-L-alanyl-D-glutamate (R02783, EC 6.3.2.9). Catalysed by UDP-N-acetylmuramoylalanine--D-glutamate ligase: SLGD_01720.
L-Glutamate <=> D-Glutamate (R00260, EC 5.1.1.3). Catalysed by glutamate racemase: SLGD_01732.
L-Ornithine <=> D-Ornithine (R00672, EC 5.1.1.12). Catalysed by ornithine racemase: SLGD_00839.
D-Phenylalanine <=> Phenylpyruvate. D-Phenylalanine + 2-Oxoglutarate <=> Phenylpyruvate + D-Glutamate (R01582, EC 2.6.1.21). Catalysed by D-alanine transaminase: SLGD_01180.
meso-2,6-Diaminoheptanedioate => L-Lysine. meso-2,6-Diaminoheptanedioate <=> L-Lysine + CO2 (R00451, EC 4.1.1.20). Catalysed by diaminopimelate decarboxylase: SLGD_01493.
D-Lysine => 6-Amino-2-oxohexanoate. D-Lysine + 2-Oxo acid <=> 6-Amino-2-oxohexanoate + D-Amino acid (R02851, EC 2.6.1.21). Catalysed by D-alanine transaminase: SLGD_01180.
